Pathway: beta-Lactam resistance - Pandoraea norimbergensis
KEGG pathway pnr01501
Organism: Pandoraea norimbergensis (Prokaryotes > Bacteria > Betaproteobacteria > Pandoraea)
Projected from a reference pathway through KEGG orthologs, so not all of it need apply to this organism.
Class: Human Diseases > Drug resistance: antimicrobial

[Interactions and regulation (reference wiring, genes placed by orthology)]
- UDPMurNAc(oyl-L-Ala-D-gamma-Glu-L-Lys-D-Ala-D-Ala) inhibits AT302_16150 [ampR].
- AT302_16150 [ampR] represses expression of AT302_08405 [ampC].
- AT302_13260 [ompU] activates beta-Lactam antibiotics.
- beta-Lactam antibiotics inhibits AT302_19675 [mrcA]/AT302_17525 [mrcA]/AT302_06295 [mrcA], AT302_09005 [mrdA], AT302_14820 [ftsI]/AT302_05285 [ftsI] and the complex of AT302_14150 [acrB]/AT302_02020 [mexY] + AT302_14145 [acrA]/AT302_02025 [mexX] + AT302_08265 [tolC] group (AT302_08265 [tolC], AT302_04405 [tolC], AT302_20480 [oprM], AT302_14155 [oprM], AT302_02015 [oprM], AT302_05430 [oprM]).
- beta-Lactam antibiotics indirectly activates AT302_09365 [ampG].
- AT302_09365 [ampG] indirectly activates AT302_03615 [nagZ].
- AT302_03615 [nagZ] indirectly inhibits AT302_16150 [ampR].
- AT302_08405 [ampC] inhibits beta-Lactam antibiotics.
- AT302_02370 [blaOXA-62] inhibits beta-Lactam antibiotics.

[Genes]
- AT302_13260: hypothetical protein [K08720]
- AT302_09365: AmpG family muropeptide MFS transporter [K08218]
- AT302_03615: beta-N-acetylhexosaminidase [K01207; EC 3.2.1.52]
- AT302_16150: LysR family transcriptional regulator [K17850]
- AT302_08405: class C beta-lactamase [K01467; EC 3.5.2.6]
- AT302_02025: efflux transporter periplasmic adaptor subunit [K18094]
- AT302_02020: multidrug efflux RND transporter permease [K18095]
- AT302_14145: efflux transporter periplasmic adaptor subunit [K03585]
- AT302_14150: multidrug efflux RND transporter permease [K18138]
- AT302_20480: hypothetical protein [K18139]
- AT302_14155: multidrug transporter [K18139]
- AT302_02015: multidrug transporter [K18139]
- AT302_05430: RND transporter [K18139]
- AT302_08265: hypothetical protein [K12340]
- AT302_04405: hypothetical protein [K12340]
- AT302_19675: hypothetical protein [K05366; EC 2.4.99.28, 3.4.16.4]
- AT302_17525: penicillin-binding protein [K05366; EC 2.4.99.28, 3.4.16.4]
- AT302_06295: penicillin-binding protein [K05366; EC 2.4.99.28, 3.4.16.4]
- AT302_09005: penicillin-binding protein 2 [K05515; EC 3.4.16.4]
- AT302_14820: cell division protein [K03587; EC 3.4.16.4]
- AT302_05285: cell division protein [K03587; EC 3.4.16.4]
- AT302_02370: OXA-62 family carbapenem-hydrolyzing class D beta-lactamase [K19211; EC 3.5.2.6]

[Modules complete in this genome]
- Carbapenem resistance (M00851)
